A KEGG organism pathway
Organism: Lachnoclostridium sp. YL32 (Prokaryotes > Bacteria > Clostridia > Lachnoclostridium)
Projected from a reference pathway through KEGG orthologs, so not all of it need apply to this organism.

[Interactions and regulation (reference wiring, genes placed by orthology)]
- A4V08_25600 [iscS]/A4V08_29030 [iscS] activates A4V08_16385 [tusA].
- A4V08_05970 [ynjE]/A4V08_12220 [ynjE] is linked to A4V08_25600 [iscS]/A4V08_29030 [iscS] (relation type not given).
- A4V08_25600 [iscS]/A4V08_29030 [iscS] activates A4V08_25605 [thiI].

[Genes]
- A4V08_25600: cysteine desulfurase NifS [K04487; EC 2.8.1.7]
- A4V08_29030: cysteine desulfurase NifS [K04487; EC 2.8.1.7]
- A4V08_16385: redox protein SirA [K04085; EC 2.8.1.-]
- A4V08_29040: tRNA 2-thiouridine(34) synthase MnmA [K00566; EC 2.8.1.13]
- A4V08_07640: GTP 3',8-cyclase MoaA [K03639; EC 4.1.99.22]
- A4V08_05970: sulfurtransferase [K21028; EC 2.8.1.11]
- A4V08_12220: thiosulfate sulfurtransferase YnjE [K21028; EC 2.8.1.11]
- A4V08_07645: cyclic pyranopterin monophosphate synthase MoaC [K03637; EC 4.6.1.17]
- A4V08_07635: molybdenum cofactor biosynthesis protein [K03831; EC 2.7.7.75]
- A4V08_25605: tRNA 4-thiouridine(8) synthase ThiI [K03151; EC 2.8.1.4]

Name of this pathway: Sulfur relay system - Lachnoclostridium sp. YL32
KEGG pathway lacy04122
Class: Genetic Information Processing > Folding, sorting and degradation
